Dopamine biosynthesis in Anolis carolinensis

Class: Catecholamine biosynthesis. Proteins placed by automatic annotation (unreviewed entries).

Other members. Genes: ENSACAG00000009753.4 (G1KJG2)
